Organism: Utricularia gibba
Source: MapMan bin assignment (PLAZA 5.0)

Genes assigned to this bin (1):
- unitig_0.g2667

MapMan bin: RNA biosynthesis > RNA polymerase III-dependent transcription > transcription factor (TFIIIa)
Identifier: 15.4.2
Parent bin: RNA biosynthesis > RNA polymerase III-dependent transcription
